Ergosterol biosynthesis in Morchella conica CCBAS932

Class: Steroid metabolism. Proteins placed by automatic annotation (unreviewed entries).

Other members. Genes: P167DRAFT_604801 (A0A3N4KSI8)
